XMP biosynthesis via de novo pathway in Megasphaera micronuciformis F0359

Class: Purine metabolism. Proteins placed by automatic annotation (unreviewed entries).

Sub-pathway: XMP from IMP
Step 1 of 1: IMP dehydrogenase (EC 1.1.1.205). Genes: guaB (HMPREF9429_00418, E2ZAG0)
  IMP + NAD(+) + H2O = XMP + NADH + H(+) [RHEA:11708]
